Pyridoxal 5'-phosphate salvage in Fusarium acutatum

Class: Cofactor metabolism. Proteins placed by automatic annotation (unreviewed entries).

Other members. Genes: FACUT_12192 (A0A8H4JCI2), FACUT_7467 (A0A8H4JMW1)
